EMBL GEMs Streptomyces canus DSM 40275: Transport, Outer Membrane Porin
Organism: Streptomyces canus DSM 40275
99 reactions and 3 genes.
The model file names no subsystems; reactions are grouped by the subsystem or pathway that their identifiers have in BiGG, VMH, KEGG or MetaCyc, so a group may be only a fragment of its pathway.

reaction | equation | compartment | EC | gene rule | PMID
23CAMPtex: 23cAMP transport via diffusion (extracellular to periplasm) | 2',3'-Cyclic AMP [extracellular space] ⇌ 2',3'-Cyclic AMP [periplasm] | several | - | - | -
23CCMPtex: 23cCMP transport via diffusion (extracellular to periplasm) | 2',3'-Cyclic CMP [extracellular space] ⇌ 2',3'-Cyclic CMP [periplasm] | several | - | - | -
23CGMPtex: 23cGMP transport via diffusion (extracellular to periplasm) | 2',3'-Cyclic GMP [extracellular space] ⇌ 2',3'-Cyclic GMP [periplasm] | several | - | - | -
23CUMPtex: 23cUMP transport via diffusion (extracellular to periplasm) | 2',3'-Cyclic UMP [extracellular space] ⇌ 2',3'-Cyclic UMP [periplasm] | several | - | - | -
3hoxpactex: 3 hydroxyphenylacetic acid transport via diffusion extracellular to periplasm | 3 Hydroxyphenylacetic acid [extracellular space] ⇌ 3 Hydroxyphenylacetic acid [periplasm] | several | - | WP_062043581.1 or WP_062049716.1 | -
ACtex: Acetate transport via diffusion (extracellular to periplasm) | Acetate [extracellular space] ⇌ Acetate [periplasm] | several | - | WP_059204655.1 | -
ADEtex: Adenine transport via diffusion (extracellular to periplasm) | Adenine [extracellular space] ⇌ Adenine [periplasm] | several | - | - | -
AKGtex: Alpha-ketoglutarate transport via diffusion (extracellular to periplasm) | 2-Oxoglutarate [extracellular space] ⇌ 2-Oxoglutarate [periplasm] | several | - | - | -
ALLTNtex: Allantoin transport via diffusion (extracellular to periplasm) | Allantoin [extracellular space] ⇌ Allantoin [periplasm] | several | - | - | -
AMPtex: AMP transport via diffusion (extracellular to periplasm) | AMP [extracellular space] ⇌ AMP [periplasm] | several | - | - | -
ANHGMtex: GlcNAc-anhMurNAc transport via diffusion (extracellular to periplasm) | N-Acetyl-D-glucosamine(anhydrous)N-Acetylmuramic acid [extracellular space] ⇌ N-Acetyl-D-glucosamine(anhydrous)N-Acetylmuramic acid [periplasm] | several | - | - | -
ASO3tex: Arsenite transport via diffusion (extracellular to periplasm) | Arsenite [extracellular space] ⇌ Arsenite [periplasm] | several | - | - | -
ASPtex: L-aspartate transport via diffusion (extracellular to periplasm) | L-Aspartate [extracellular space] ⇌ L-Aspartate [periplasm] | several | - | - | -
BUTSO3tex: Butanesulfonate transport via diffusion (extracellular to periplasm) | Butanesulfonate [extracellular space] ⇌ Butanesulfonate [periplasm] | several | - | WP_059204655.1 | -
BUTtex: Butyrate transport via diffusion (extracellular to periplasm) | Butyrate (n-C4:0) [extracellular space] ⇌ Butyrate (n-C4:0) [periplasm] | several | - | WP_059204655.1 | -
CA2tex: Calcium (Ca+2) transport via diffusion (extracellular to periplasm) | Calcium [extracellular space] ⇌ Calcium [periplasm] | several | 3.6.3.8 | WP_059204655.1 | -
CD2tex: Cadmium (Cd+2) transport via diffusion (extracellular to periplasm) | Cadmium [extracellular space] ⇌ Cadmium [periplasm] | several | - | WP_059204655.1 | -
CLBtex: Cellobiose transport transport via diffusion extracellular to periplasm | Cellobiose [extracellular space] ⇌ Cellobiose [periplasm] | several | - | WP_062043581.1 or WP_062049716.1 | -
CLBtpp: Cellobiose transport via permease | Cellobiose [periplasm] → Cellobiose [cytosol] | several | - | - | -
CLtex: Chloride (Cl-1) transport via diffusion (extracellular to periplasm) | Chloride [extracellular space] ⇌ Chloride [periplasm] | several | - | WP_059204655.1 | -
CMPtex: CMP transport via diffusion (extracellular to periplasm) | CMP [extracellular space] ⇌ CMP [periplasm] | several | - | - | -
CO2tex: CO2 transport via diffusion (extracellular to periplasm) | CO2 [extracellular space] ⇌ CO2 [periplasm] | several | - | WP_059204655.1 | -
COBALT2tex: Cobalt (Co+2) transport via diffusion (extracellular to periplasm) | Co2+ [extracellular space] ⇌ Co2+ [periplasm] | several | - | WP_059204655.1 | -
CRNtex: L-carnitine transport via diffusion (extracellular to periplasm) | L-Carnitine [extracellular space] ⇌ L-Carnitine [periplasm] | several | - | - | -
CU2tex: Copper (Cu+2) transport via diffusion (extracellular to periplasm) | Cu2+ [extracellular space] ⇌ Cu2+ [periplasm] | several | - | WP_059204655.1 | -
CUtex: Copper (Cu+1) transport via diffusion (extracellular to periplasm) | Cu+ [extracellular space] ⇌ Cu+ [periplasm] | several | - | WP_059204655.1 | -
CYStex: L-cysteine transport via diffusion (extracellular to periplasm) | L-Cysteine [extracellular space] ⇌ L-Cysteine [periplasm] | several | - | - | -
CYTDtex: Cytidine transport via diffusion (extracellular to periplasm) | Cytidine [extracellular space] ⇌ Cytidine [periplasm] | several | - | - | -
DAMPtex: DAMP transport via diffusion (extracellular to periplasm) | DAMP [extracellular space] ⇌ DAMP [periplasm] | several | - | - | -
DARBtex: D-arabinose transport via diffusion (extracellular to periplasm) | D Arabinose [extracellular space] ⇌ D Arabinose [periplasm] | several | - | WP_062043581.1 or WP_062049716.1 | -
DCAtex: Decanoate transport via diffusion (extracellular to periplasm) | Decanoate (n-C10:0) [extracellular space] ⇌ Decanoate (n-C10:0) [periplasm] | several | - | - | -
DCMPtex: DCMP transport via diffusion (extracellular to periplasm) | DCMP [extracellular space] ⇌ DCMP [periplasm] | several | - | - | -
DGMPtex: DGMP transport via diffusion (extracellular to periplasm) | DGMP [extracellular space] ⇌ DGMP [periplasm] | several | - | - | -
DGSNtex: Deoxyguanosine transport via diffusion (extracellular to periplasm) | Deoxyguanosine [extracellular space] ⇌ Deoxyguanosine [periplasm] | several | - | - | -
D_LACtex: D-lactate transport via diffusion (extracellular to periplasm) | D-Lactate [extracellular space] ⇌ D-Lactate [periplasm] | several | - | - | -
DRIBtex: Deoxyribose transport via diffusion extracellular to periplasm | Deoxyribose [extracellular space] ⇌ Deoxyribose [periplasm] | several | - | WP_062043581.1 | -
DTMPtex: DTMP transport via diffusion (extracellular to periplasm) | DTMP [extracellular space] ⇌ DTMP [periplasm] | several | - | - | -
ETHSO3tex: Ethanesulfonate transport via diffusion (extracellular to periplasm) | Ethanesulfonate [extracellular space] ⇌ Ethanesulfonate [periplasm] | several | - | WP_059204655.1 | -
ETOHtex: Ethanol transport via diffusion (extracellular to periplasm) | Ethanol [extracellular space] ⇌ Ethanol [periplasm] | several | - | WP_059204655.1 | -
FE2tex: Iron (II) transport via diffusion (extracellular to periplasm) | Fe2+ [extracellular space] ⇌ Fe2+ [periplasm] | several | - | WP_059204655.1 | -
FE3tex: Iron (III) transport via diffusion (extracellular to periplasm) | Fe3+ [extracellular space] ⇌ Fe3+ [periplasm] | several | - | WP_059204655.1 | -
FOAMtex: Formamide transport via diffusion extracellular to periplasm | Formamide [extracellular space] ⇌ Formamide [periplasm] | several | - | WP_062043581.1 | -
FORtex: Formate transport via diffusion (extracellular to periplasm) | Formate [extracellular space] ⇌ Formate [periplasm] | several | - | WP_059204655.1 | -
FUMtex: Fumarate transport via diffusion (extracellular to periplasm) | Fumarate [extracellular space] ⇌ Fumarate [periplasm] | several | - | - | -
G3PCtex: Glycero-3-phosphocholine transport via diffusion (extracellular to periplasm) | Sn-Glycero-3-phosphocholine [extracellular space] ⇌ Sn-Glycero-3-phosphocholine [periplasm] | several | - | - | -
GLCURtex: D-glucuronat transport via diffusion (extracellular to periplasm) | D-Glucuronate [extracellular space] ⇌ D-Glucuronate [periplasm] | several | - | WP_059204655.1 | -
GLYBtex: Glycine betaine transport via diffusion (extracellular to periplasm) | Glycine betaine [extracellular space] ⇌ Glycine betaine [periplasm] | several | - | - | -
GLYCtex: Glycerol transport via diffusion (extracellular to periplasm) | Glycerol [extracellular space] ⇌ Glycerol [periplasm] | several | - | WP_059204655.1 | -
GMPtex: GMP transport via diffusion (extracellular to periplasm) | GMP [extracellular space] ⇌ GMP [periplasm] | several | - | - | -
GTHRDtex: Glutathione transport via diffusion (extracellular to periplasm) | Reduced glutathione [extracellular space] ⇌ Reduced glutathione [periplasm] | several | - | - | -
H2Otex: H2O transport via diffusion (extracellular to periplasm) | H2O [extracellular space] ⇌ H2O [periplasm] | several | - | WP_059204655.1 (can also be spontaneous) | -
H2tex: Hydrogen transport via diffusion (extracellular to periplasm) | H2 [extracellular space] ⇌ H2 [periplasm] | several | - | WP_059204655.1 | -
HIStex: L-histidine transport via diffusion (extracellular to periplasm) | L-Histidine [extracellular space] ⇌ L-Histidine [periplasm] | several | - | - | -
Htex: Proton transport via diffusion (extracellular to periplasm) | H+ [extracellular space] ⇌ H+ [periplasm] | several | - | WP_059204655.1 | -
HYXNtex: Hypoxanthine transport via diffusion (extracellular to periplasm) | Hypoxanthine [extracellular space] ⇌ Hypoxanthine [periplasm] | several | - | WP_059204655.1 | -
ICITtex: Citrate transport via diffusion extracellular to periplasm | Isocitrate [extracellular space] ⇌ Isocitrate [periplasm] | several | - | WP_062043581.1 | -
ILEtex: L-isoleucine transport via diffusion (extracellular to periplasm) | L-Isoleucine [extracellular space] ⇌ L-Isoleucine [periplasm] | several | - | WP_059204655.1 | -
IMPtex: IMP transport via diffusion (extracellular to periplasm) | IMP [extracellular space] ⇌ IMP [periplasm] | several | - | - | -
INSTtex: Inositol transport via diffusion (extracellular to periplasm) | Myo-Inositol [extracellular space] ⇌ Myo-Inositol [periplasm] | several | - | - | -
ISETACtex: Isethionate transport via diffusion (extracellular to periplasm) | Isethionic acid [extracellular space] ⇌ Isethionic acid [periplasm] | several | - | WP_059204655.1 | -
Ktex: Potassium transport via diffusion (extracellular to periplasm) | Potassium [extracellular space] ⇌ Potassium [periplasm] | several | - | WP_059204655.1 | -
LEUtex: L-leucine transport via diffusion (extracellular to periplasm) | L-Leucine [extracellular space] ⇌ L-Leucine [periplasm] | several | - | WP_059204655.1 | -
L_LACtex: L-lactate transport via diffusion (extracellular to periplasm) | L-Lactate [extracellular space] ⇌ L-Lactate [periplasm] | several | - | - | -
LYStex: L-lysine transport via diffusion (extracellular to periplasm) | L-Lysine [extracellular space] ⇌ L-Lysine [periplasm] | several | - | WP_059204655.1 | -
MALDtex: D-Malate transport via diffusion (extracellular to periplasm) | D-Malate [extracellular space] ⇌ D-Malate [periplasm] | several | - | - | -
MEOHtex: Methanol transport via diffusion (extracellular to periplasm) | Methanol [extracellular space] ⇌ Methanol [periplasm] | several | - | WP_059204655.1 | -
MG2tex: Magnesium (Mg+2) transport via diffusion (extracellular to periplasm) | Magnesium [extracellular space] ⇌ Magnesium [periplasm] | several | - | WP_059204655.1 | -
MNtex: Manganese (Mn+2) transport via diffusion (extracellular to periplasm) | Mn2+ [extracellular space] ⇌ Mn2+ [periplasm] | several | - | WP_059204655.1 | -
MSO3tex: Methanesulfonate transport via diffusion (extracellular to periplasm) | Methanesulfonate [extracellular space] ⇌ Methanesulfonate [periplasm] | several | - | WP_059204655.1 | -
NAtex: Sodium transport via diffusion (extracellular to periplasm) | Sodium [extracellular space] ⇌ Sodium [periplasm] | several | - | WP_059204655.1 | -
NH4tex: Ammonia transport via diffusion (extracellular to periplasm) | Ammonium [extracellular space] ⇌ Ammonium [periplasm] | several | - | WP_059204655.1 (can also be spontaneous) | -
NI2tex: Nickel transport via diffusion (extracellular to periplasm) | Nickel [extracellular space] ⇌ Nickel [periplasm] | several | - | WP_059204655.1 | -
NO2tex: Nitrite transport via diffusion (extracellular to periplasm) | Nitrite [extracellular space] ⇌ Nitrite [periplasm] | several | - | WP_059204655.1 | -
NO3tex: Nitrate transport via diffusion (extracellular to periplasm) | Nitrate [extracellular space] ⇌ Nitrate [periplasm] | several | - | WP_059204655.1 | -
OAAtex: Oxaloacetate transport via diffusion extracellular to periplasm | Oxaloacetate [extracellular space] ⇌ Oxaloacetate [periplasm] | several | 5.3.2.2 | WP_062043581.1 | -
OCTAtex: Octanoate transport via diffusion (extracellular to periplasm) | Octanoate (n-C8:0) [extracellular space] ⇌ Octanoate (n-C8:0) [periplasm] | several | - | - | -
OROTtex: Orotate transport via diffusion (extracellular to periplasm) | Orotate [extracellular space] ⇌ Orotate [periplasm] | several | - | - | -
PItex: Phosphate transport via diffusion (extracellular to periplasm) | Phosphate [extracellular space] ⇌ Phosphate [periplasm] | several | - | WP_059204655.1 | -
PPAtex: Propionate transport via diffusion | Propionate (n-C3:0) [extracellular space] ⇌ Propionate (n-C3:0) [periplasm] | several | - | WP_059204655.1 | -
PROGLYtex: L-Prolinylglycine transport via diffusion (extracellular to periplasm) | L-Prolinylglycine [extracellular space] ⇌ L-Prolinylglycine [periplasm] | several | - | - | -
PYRtex: Pyruvate transport via diffusion (extracellular to periplasm) | Pyruvate [extracellular space] ⇌ Pyruvate [periplasm] | several | - | WP_059204655.1 | -
RAFFtex: Raffinose transport transport via diffusion extracellular to periplasm | Raffinose [extracellular space] ⇌ Raffinose [periplasm] | several | - | WP_062043581.1 or WP_062049716.1 | -
RIBtex: Ribose transport via diffusion (extracellular to periplasm) | D-Ribose [extracellular space] ⇌ D-Ribose [periplasm] | several | - | - | -
SALCNtex: Salicin transport transport via diffusion extracellular to periplasm | Salicin [extracellular space] ⇌ Salicin [periplasm] | several | - | WP_062043581.1 or WP_062049716.1 | -
SKMtex: Shikimate transport via diffusion (extracellular to periplasm) | Shikimate [extracellular space] ⇌ Shikimate [periplasm] | several | - | - | -
SO4tex: Sulfate transport via diffusion (extracellular to periplasm) | Sulfate [extracellular space] ⇌ Sulfate [periplasm] | several | - | WP_059204655.1 | -
SULFACtex: Sulfoaceate transport via diffusion (extracellular to periplasm) | Sulfoacetate [extracellular space] ⇌ Sulfoacetate [periplasm] | several | - | WP_059204655.1 | -
TARTRDtex: D-tartrate transport via diffusion (extracellular to periplasm) | D-tartrate [extracellular space] ⇌ D-tartrate [periplasm] | several | - | - | -
TAURtex: Taurine transport via diffusion (extracellular to periplasm) | Taurine [extracellular space] ⇌ Taurine [periplasm] | several | - | WP_059204655.1 | -
TETtex: Tetrathionate transport via diffusion extracellular to periplasm | Tetrathionate [extracellular space] ⇌ Tetrathionate [periplasm] | several | - | WP_062043581.1 | -
THMDtex: Thymidine transport via diffusion (extracellular to periplasm) | Thymidine [extracellular space] ⇌ Thymidine [periplasm] | several | - | - | -
TSULtex: Thiosulfate transport via diffusion (extracellular to periplasm) | Thiosulfate [extracellular space] ⇌ Thiosulfate [periplasm] | several | - | WP_059204655.1 | -
UMPtex: UMP transport via diffusion (extracellular to periplasm) | UMP [extracellular space] ⇌ UMP [periplasm] | several | - | - | -
VALtex: L-valine transport via diffusion (extracellular to periplasm) | L-Valine [extracellular space] ⇌ L-Valine [periplasm] | several | - | WP_059204655.1 | -
XMPtex: XMP transport via diffusion (extracellular to periplasm) | Xanthosine 5'-phosphate [extracellular space] ⇌ Xanthosine 5'-phosphate [periplasm] | several | - | - | -
XTSNtex: Xanthosine transport via diffusion (extracellular to periplasm) | Xanthosine [extracellular space] ⇌ Xanthosine [periplasm] | several | - | - | -
XYLtex: D-xylose transport via diffusion (extracellular to periplasm) | D-Xylose [extracellular space] ⇌ D-Xylose [periplasm] | several | - | - | -
XYLUtex: L-xylulose transport via diffusion (extracellular to periplasm) | L-Xylulose [extracellular space] ⇌ L-Xylulose [periplasm] | several | - | - | -
Zn2tex: Zinc (Zn+2) transport via diffusion (extracellular to periplasm) | Zinc [extracellular space] ⇌ Zinc [periplasm] | several | - | WP_059204655.1 | -